A KEGG organism pathway
Organism: Daktulosphaira vitifoliae (grape phylloxera) (Eukaryotes > Animals > Insects > other Insecta)
Derived from the reference map by orthology, which does not show that the pathway is active here.

## Genes
- Irbp (126907304): X-ray repair cross-complementing protein 5 isoform X1 [K10884]
- DNAlig4 (126896409): DNA ligase 4 [K10777; EC 6.5.1.1]
- rad50 (126903759): DNA repair protein RAD50 [K10866; EC 3.6.-.-]
- mre11 (126907243): double-strand break repair protein MRE11 isoform X1 [K10865]
- Fen1 (126907295): flap endonuclease 1 [K04799; EC 3.1.-.-]

This pathway is Non-homologous end-joining - Daktulosphaira vitifoliae (grape phylloxera).
KEGG pathway dvt03450
Class: Genetic Information Processing > Replication and repair

Nonhomologous end joining (NHEJ) eliminates DNA double-strand breaks (DSBs) by direct ligation. NHEJ involves binding of the KU heterodimer to double-stranded DNA ends, recruitment of DNA-PKcs (MRX complex in yeast), processing of ends, and recruitment of the DNA ligase IV (LIG4)-XRCC4 complex, which brings about ligation. A recent study shows that bacteria accomplish NHEJ using just two proteins (Ku and DNA ligase), whereas eukaryotes require many factors. NHEJ repairs DSBs at all stages of the cell cycle, bringing about the ligation of two DNA DSBs without the need for sequence homology, and so is error-prone.
